One subsystem of AGORA2 Leptotrichia hongkongensis JMUB5056, a genome-scale metabolic model of Leptotrichia hongkongensis JMUB5056, version 2.01: 18 reactions and 3 genes.
Reactions are grouped by the subsystem they have in other AGORA2 strains.

- L-alanyl-L-aspartate + Water <=> L-alanine + L-aspartate in the cytoplasm. Hydrolysis of L-alanyl-L-aspartate (EC 3.4.11.23), encoded by Leptotrichia_hongkongensis_JMUB5056__.RAST.CDS.2001 or Leptotrichia_hongkongensis_JMUB5056__.RAST.CDS.1927 or Leptotrichia_hongkongensis_JMUB5056__.RAST.CDS.853.
- L-alanyl-L-glutamine + Water <=> L-alanine + L-glutamine in the cytoplasm. Hydrolysis of L-alanyl-L-glutamine (EC 3.4.11.23), encoded by Leptotrichia_hongkongensis_JMUB5056__.RAST.CDS.2001 or Leptotrichia_hongkongensis_JMUB5056__.RAST.CDS.1927 or Leptotrichia_hongkongensis_JMUB5056__.RAST.CDS.853.
- L-alanyl-L-glutamate + Water <=> L-alanine + L-glutamate in the cytoplasm. Hydrolysis of L-alanyl-L-glutamate (EC 3.4.11.23), encoded by Leptotrichia_hongkongensis_JMUB5056__.RAST.CDS.2001 or Leptotrichia_hongkongensis_JMUB5056__.RAST.CDS.1927 or Leptotrichia_hongkongensis_JMUB5056__.RAST.CDS.853.
- L-alanylglycine + Water <=> L-alanine + Glycine in the cytoplasm. Hydrolysis of L-alanylglycine (EC 3.4.11.23), encoded by Leptotrichia_hongkongensis_JMUB5056__.RAST.CDS.2001 or Leptotrichia_hongkongensis_JMUB5056__.RAST.CDS.1927 or Leptotrichia_hongkongensis_JMUB5056__.RAST.CDS.853.
- L-alanyl-L-histidine + Water <=> L-alanine + L-histidine in the cytoplasm. Hydrolysis of L-alanyl-L-histidine (EC 3.4.11.23), encoded by Leptotrichia_hongkongensis_JMUB5056__.RAST.CDS.2001 or Leptotrichia_hongkongensis_JMUB5056__.RAST.CDS.1927 or Leptotrichia_hongkongensis_JMUB5056__.RAST.CDS.853.
- L-alanyl-L-leucine + Water <=> L-alanine + L-leucine in the cytoplasm. Hydrolysis of L-alanyl-L-leucine (EC 3.4.11.23), encoded by Leptotrichia_hongkongensis_JMUB5056__.RAST.CDS.2001 or Leptotrichia_hongkongensis_JMUB5056__.RAST.CDS.1927 or Leptotrichia_hongkongensis_JMUB5056__.RAST.CDS.853.
- L-alanyl-L-threonine + Water <=> L-alanine + L-threonine in the cytoplasm. Hydrolysis of L-alanyl-L-threonine (EC 3.4.11.23), encoded by Leptotrichia_hongkongensis_JMUB5056__.RAST.CDS.2001 or Leptotrichia_hongkongensis_JMUB5056__.RAST.CDS.1927 or Leptotrichia_hongkongensis_JMUB5056__.RAST.CDS.853.
- Water + L-methionyl-L-alanine <=> L-alanine + L-methionine in the cytoplasm. Hydrolysis of L-methionyl-L-alanine (EC 3.4.11.23), encoded by Leptotrichia_hongkongensis_JMUB5056__.RAST.CDS.2001 or Leptotrichia_hongkongensis_JMUB5056__.RAST.CDS.1927 or Leptotrichia_hongkongensis_JMUB5056__.RAST.CDS.853.
- Glycyl-L-methionine + Water <=> Glycine + L-methionine in the cytoplasm. Hydrolysis of Glycyl-L-methionine (EC 3.4.11.23), encoded by Leptotrichia_hongkongensis_JMUB5056__.RAST.CDS.2001 or Leptotrichia_hongkongensis_JMUB5056__.RAST.CDS.1927 or Leptotrichia_hongkongensis_JMUB5056__.RAST.CDS.853.
- Glycyl-L-asparagine + Water <=> L-asparagine + Glycine in the cytoplasm. Hydrolysis of Glycyl-L-asparagine (EC 3.4.11.23), encoded by Leptotrichia_hongkongensis_JMUB5056__.RAST.CDS.2001 or Leptotrichia_hongkongensis_JMUB5056__.RAST.CDS.1927 or Leptotrichia_hongkongensis_JMUB5056__.RAST.CDS.853.
- Glycyl-L-aspartate + Water <=> L-aspartate + Glycine in the cytoplasm. Hydrolysis of Glycyl-L-aspartate (EC 3.4.11.23), encoded by Leptotrichia_hongkongensis_JMUB5056__.RAST.CDS.2001 or Leptotrichia_hongkongensis_JMUB5056__.RAST.CDS.1927 or Leptotrichia_hongkongensis_JMUB5056__.RAST.CDS.853.
- Glycyl-L-glutamine + Water <=> L-glutamine + Glycine in the cytoplasm. Hydrolysis of Glycyl-L-glutamine (EC 3.4.11.23), encoded by Leptotrichia_hongkongensis_JMUB5056__.RAST.CDS.2001 or Leptotrichia_hongkongensis_JMUB5056__.RAST.CDS.1927 or Leptotrichia_hongkongensis_JMUB5056__.RAST.CDS.853.
- Glycyl-L-glutamate + Water <=> L-glutamate + Glycine in the cytoplasm. Hydrolysis of Glycyl-L-glutamate (EC 3.4.11.23), encoded by Leptotrichia_hongkongensis_JMUB5056__.RAST.CDS.2001 or Leptotrichia_hongkongensis_JMUB5056__.RAST.CDS.1927 or Leptotrichia_hongkongensis_JMUB5056__.RAST.CDS.853.
- Glycylleucine + Water <=> Glycine + L-leucine in the cytoplasm. Hydrolysis of Glycylleucine (EC 3.4.11.2), encoded by Leptotrichia_hongkongensis_JMUB5056__.RAST.CDS.2001 or Leptotrichia_hongkongensis_JMUB5056__.RAST.CDS.1927 or Leptotrichia_hongkongensis_JMUB5056__.RAST.CDS.853.
- Glycylphenylalanine + Water <=> Glycine + L-phenylalanine in the cytoplasm. Hydrolysis of Glycylphenylalanine (EC 3.4.11.2), encoded by Leptotrichia_hongkongensis_JMUB5056__.RAST.CDS.2001 or Leptotrichia_hongkongensis_JMUB5056__.RAST.CDS.1927 or Leptotrichia_hongkongensis_JMUB5056__.RAST.CDS.853.
- Glycylproline + Water <=> Glycine + L-proline in the cytoplasm. Hydrolysis of Prolylglycine (EC 3.4.13.18), encoded by Leptotrichia_hongkongensis_JMUB5056__.RAST.CDS.2001 or Leptotrichia_hongkongensis_JMUB5056__.RAST.CDS.1927 or Leptotrichia_hongkongensis_JMUB5056__.RAST.CDS.853.
- Glycyl-L-tyrosine + Water <=> Glycine + L-tyrosine in the cytoplasm. Hydrolysis of Glycyl-L-tyrosine (EC 3.4.11.23), encoded by Leptotrichia_hongkongensis_JMUB5056__.RAST.CDS.2001 or Leptotrichia_hongkongensis_JMUB5056__.RAST.CDS.1927 or Leptotrichia_hongkongensis_JMUB5056__.RAST.CDS.853.
- Gly-Cys + Water => L-cysteine + Glycine in the cytoplasm. Gly-Cys aminopeptidase, encoded by Leptotrichia_hongkongensis_JMUB5056__.RAST.CDS.2001 or Leptotrichia_hongkongensis_JMUB5056__.RAST.CDS.1927 or Leptotrichia_hongkongensis_JMUB5056__.RAST.CDS.853.

Genes: Leptotrichia_hongkongensis_JMUB5056__.RAST.CDS.2001, Leptotrichia_hongkongensis_JMUB5056__.RAST.CDS.1927, Leptotrichia_hongkongensis_JMUB5056__.RAST.CDS.853

Subsystem: Peptide metabolism